A KEGG organism pathway
Organism: Acetobacterium woodii (Prokaryotes > Bacteria > Clostridia > Acetobacterium)
Derived from the reference map by orthology, which does not show that the pathway is active here.

## Reactions
  Phenylacetic acid => Phenylacetyl-CoA. ATP + Phenylacetic acid + CoA <=> AMP + Diphosphate + Phenylacetyl-CoA (R02539, EC 6.2.1.30). Catalysed by phenylacetate-CoA ligase: paaK1 (Awo_c03270), paaK2 (Awo_c06320), paaK3 (Awo_c23870).
  trans-Cinnamate => Phenylpropanoate. Phenylpropanoate + NAD+ <=> trans-Cinnamate + NADH + H+ (R02252, EC 1.3.1.31). Catalysed by 2-enoate reductase: enr2 (Awo_c31510), enr3 (Awo_c32990), enr4 (Awo_c34040).
  Phenylacetyl-CoA => Phenylacetic acid. Phenylacetyl-CoA + H2O <=> Phenylacetic acid + CoA (R09840, EC 3.1.2.-). Catalysed by acyl-CoA thioesterase: Awo_c05390.
  Phenylpyruvate <=> L-Phenylalanine. L-Phenylalanine + 2-Oxoglutarate <=> Phenylpyruvate + L-Glutamate (R00694, EC 2.6.1.1, 2.6.1.9). Catalysed by aspartate aminotransferase: aspB1 (Awo_c08010); histidinol-phosphate aminotransferase: hisC (Awo_c22220).

## Compounds on the reference map, across all species
Pyruvate; Acetyl-CoA; Succinate; L-Phenylalanine; L-Tyrosine; Acetaldehyde; Succinyl-CoA; Fumarate; Phenylpyruvate; trans-Cinnamate; Benzoyl-CoA; Phenylacetyl-CoA; 2-Hydroxy-2,4-pentadienoate; Phenylacetaldehyde; 4-Hydroxyphenylacetate; 3-(2-Hydroxyphenyl)propanoate; trans-2-Hydroxycinnamate; alpha-Oxo-benzeneacetic acid; 3-Oxoadipyl-CoA; D-Phenylalanine; 2-Phenylacetamide; 2-Hydroxy-3-phenylpropenoate; N-Acetyl-L-phenylalanine; 4-Hydroxy-2-oxopentanoate; 3-(2,3-Dihydroxyphenyl)propanoate; Phenylacetylglutamine; 2-Hydroxy-6-oxonona-2,4-diene-1,9-dioate; Phenethylamine; 3-Hydroxyphenylacetate; Phenylacetylglycine; Phenyllactate; Phenylpropanoate; 2-Hydroxyphenylacetate; Phenylethyl alcohol; 2,6-Dihydroxyphenylacetate; Phenylacetic acid; 3-(3-Hydroxyphenyl)propanoic acid; cis-3-(Carboxy-ethyl)-3,5-cyclo-hexadiene-1,2-diol; trans-3-Hydroxycinnamate; cis-3-(3-Carboxyethenyl)-3,5-cyclohexadiene-1,2-diol; trans-2,3-Dihydroxycinnamate; 2-Hydroxy-6-ketononatrienedioate; 5-Carboxy-2-pentenoyl-CoA; (3S)-3-Hydroxyadipyl-CoA; Phenylglyoxylyl-CoA; 3-Oxo-5,6-dehydrosuberyl-CoA; 3-Oxo-5,6-dehydrosuberyl-CoA semialdehyde; 2-Oxepin-2(3H)-ylideneacetyl-CoA; 2-(1,2-Epoxy-1,2-dihydrophenyl)acetyl-CoA; Polyporic acid; Ascocorynin

Name of this pathway: Phenylalanine metabolism - Acetobacterium woodii
KEGG pathway awo00360
Class: Metabolism > Amino acid metabolism

## Related pathways
  Glycolysis / Gluconeogenesis; Citrate cycle (TCA cycle); Tyrosine metabolism; Phenylalanine, tyrosine and tryptophan biosynthesis
